# Lipid metabolism > sphingolipid biosynthesis > ketosphinganine reductase (TSC10)

Organism: Helianthus annuus
Source: MapMan bin assignment (PLAZA 5.0)

Genes assigned to this bin (4):
- HanXRQChr11g0351371
- HanXRQChr10g0286501
- HanXRQChr01g0028881
- HanXRQChr11g0351171

Identifier: 5.4.3
Parent bin: Lipid metabolism > sphingolipid biosynthesis
